# O-Antigen repeat unit biosynthesis - Elizabethkingia ursingii
KEGG pathway ego00542
Organism: Elizabethkingia ursingii (Prokaryotes > Bacteria > Bacteroidota > Elizabethkingia)
Derived from the reference map by orthology, which does not show that the pathway is active here.
Class: Metabolism > Glycan biosynthesis and metabolism

Genes:
BBD34_05865: UDP-GlcNAc--UDP-phosphate GlcNAc-1-phosphate transferase [K02851; EC 2.7.8.33, 2.7.8.35]
BBD34_06105: undecaprenyl-phosphate alpha-N-acetylglucosaminyl 1-phosphate transferase [K02851; EC 2.7.8.33, 2.7.8.35]
